MapMan bin: Coenzyme metabolism > tetrahydrofolate metabolism
Species: Actinidia chinensis
Database: MapMan bin assignment (PLAZA 5.0)
Identifier: 7.5
Parent bin: Coenzyme metabolism
Child terms with annotated genes: Coenzyme metabolism > tetrahydrofolate metabolism > p-aminobenzoate biosynthesis (4); Coenzyme metabolism > tetrahydrofolate metabolism > pterin biosynthesis (9); Coenzyme metabolism > tetrahydrofolate metabolism > bifunctional dihydropterin diphosphokinase and dihydropteroate synthase (1); Coenzyme metabolism > tetrahydrofolate metabolism > dihydrofolate synthetase (1); Coenzyme metabolism > tetrahydrofolate metabolism > dihydrofolate reductase (6); Coenzyme metabolism > tetrahydrofolate metabolism > folyl-polyglutamate synthetase (2); Coenzyme metabolism > tetrahydrofolate metabolism > tetrahydrofolate (THF) interconversions (8); Coenzyme metabolism > tetrahydrofolate metabolism > gamma-glutamyl hydrolase (GGH) (3); Coenzyme metabolism > tetrahydrofolate metabolism > tetrahydrofolate deformylase (PURU) (2)

Coenzyme metabolism > tetrahydrofolate metabolism > p-aminobenzoate biosynthesis (4):
Actinidia07059, Actinidia37234, Actinidia16628, Actinidia13316

Coenzyme metabolism > tetrahydrofolate metabolism > pterin biosynthesis (9):
Actinidia03866, Actinidia03974, Actinidia06188, Actinidia09460, Actinidia14836, Actinidia23391, Actinidia23766, Actinidia30042, Actinidia37764

Coenzyme metabolism > tetrahydrofolate metabolism > bifunctional dihydropterin diphosphokinase and dihydropteroate synthase (1):
Actinidia00572

Coenzyme metabolism > tetrahydrofolate metabolism > dihydrofolate synthetase (1):
Actinidia03157

Coenzyme metabolism > tetrahydrofolate metabolism > dihydrofolate reductase (6):
- Actinidia00541
- Actinidia02209
- Actinidia02217
- Actinidia02222
- Actinidia02224
- Actinidia02225

Coenzyme metabolism > tetrahydrofolate metabolism > folyl-polyglutamate synthetase (2):
Actinidia02911 Actinidia38144

Coenzyme metabolism > tetrahydrofolate metabolism > tetrahydrofolate (THF) interconversions (8):
- Actinidia24330
- Actinidia18382
- Actinidia17779
- Actinidia11469
- Actinidia04943
- Actinidia09999
- Actinidia06301
- Actinidia33432

Coenzyme metabolism > tetrahydrofolate metabolism > gamma-glutamyl hydrolase (GGH) (3):
- Actinidia07510
- Actinidia07512
- Actinidia12592

Coenzyme metabolism > tetrahydrofolate metabolism > tetrahydrofolate deformylase (PURU) (2):
Actinidia02143 Actinidia14416
